DTTP biosynthesis in Bordetella genomosp. 7

Class: Pyrimidine metabolism. Proteins placed by automatic annotation (unreviewed entries).

Member: thymidylate synthase (EC 2.1.1.45). Genes: thyA (CAL19_15185, A0A261QWR5)
  dUMP + (6R)-5,10-methylene-5,6,7,8-tetrahydrofolate = 7,8-dihydrofolate + dTMP [RHEA:12104]
